Riboflavin biosynthesis in Kocuria rhizophila DC2201

Class: Cofactor biosynthesis. Proteins placed by automatic annotation (unreviewed entries).

Sub-pathway: 5-amino-6-(D-ribitylamino)uracil from GTP
Step 1 of 4: GTP cyclohydrolase II (EC 3.5.4.25). Genes: ribA (KRH_11710, B2GGU5)
  GTP + 4 H2O = 2,5-diamino-6-hydroxy-4-(5-phosphoribosylamino)-pyrimidine + formate + 2 phosphate + 3 H(+) [RHEA:23704]
Step 2 of 4: diaminohydroxyphosphoribosylaminopyrimidine deaminase (EC 3.5.4.26); 5-amino-6-(5-phosphoribosylamino)uracil reductase (EC 1.1.1.193). Genes: ribG (KRH_11690, B2GGU3)
  2,5-diamino-6-hydroxy-4-(5-phosphoribosylamino)-pyrimidine + H2O + H(+) = 5-amino-6-(5-phospho-D-ribosylamino)uracil + NH4(+) [RHEA:21868]
  5-amino-6-(5-phospho-D-ribitylamino)uracil + NADP(+) = 5-amino-6-(5-phospho-D-ribosylamino)uracil + NADPH + H(+) [RHEA:17845]

Sub-pathway: riboflavin from 2-hydroxy-3-oxobutyl phosphate and 5-amino-6-(D-ribitylamino)uracil
Step 2 of 2: riboflavin synthase (EC 2.5.1.9). Genes: KRH_11700 (B2GGU4)
  2 6,7-dimethyl-8-(1-D-ribityl)lumazine + H(+) = 5-amino-6-(D-ribitylamino)uracil + riboflavin [RHEA:20772]
